A KEGG organism pathway
Organism: Moritella viscosa (Prokaryotes > Bacteria > other Gammaproteobacteria > Moritella)
Genes are placed on KEGG's reference pathway by orthology. The organism may not use every step.

Reaction sequence 1
Step 1: Pyruvate => (S)-2-Acetolactate. (S)-2-Acetolactate + CO2 <=> 2 Pyruvate (R00226, EC 2.2.1.6). Catalysed by acetolactate synthase I/II/III large subunit: ilvI (MVIS_0562), ilvG (MVIS_4374); acetolactate synthase I/III small subunit: ilvH (MVIS_0563); acetolactate synthase II small subunit: ilvM (MVIS_4373).
Step 2: (S)-2-Acetolactate <=> 3-Hydroxy-3-methyl-2-oxobutanoic acid (R05071, EC 1.1.1.86). Catalysed by ketol-acid reductoisomerase: ilvC (MVIS_4359).
Step 3: 3-Hydroxy-3-methyl-2-oxobutanoic acid <=> (R)-2,3-Dihydroxy-3-methylbutanoate. (R)-2,3-Dihydroxy-3-methylbutanoate + NADP+ <=> 3-Hydroxy-3-methyl-2-oxobutanoic acid + NADPH + H+ (R04440, EC 1.1.1.86). Catalysed by ketol-acid reductoisomerase: ilvC.
* Alternative to steps 2-3: (S)-2-Acetolactate => (R)-2,3-Dihydroxy-3-methylbutanoate. (R)-2,3-Dihydroxy-3-methylbutanoate + NADP+ <=> (S)-2-Acetolactate + NADPH + H+ (R04439, EC 1.1.1.86). Catalysed by ketol-acid reductoisomerase: ilvC.
Step 4: (R)-2,3-Dihydroxy-3-methylbutanoate => 3-Methyl-2-oxobutanoic acid. (R)-2,3-Dihydroxy-3-methylbutanoate <=> 3-Methyl-2-oxobutanoic acid + H2O (R04441, EC 4.2.1.9). Catalysed by dihydroxy-acid dehydratase: ilvD (MVIS_4371).
Step 5: 3-Methyl-2-oxobutanoic acid => L-Valine. L-Valine + 2-Oxoglutarate <=> 3-Methyl-2-oxobutanoic acid + L-Glutamate (R01214, EC 2.6.1.42). Catalysed by branched-chain amino acid aminotransferase: ilvE (MVIS_4372).
Step 6: New starting compound: 2-Oxobutanoate => (S)-2-Aceto-2-hydroxybutanoate. Pyruvate + 2-Oxobutanoate <=> (S)-2-Aceto-2-hydroxybutanoate + CO2 (R08648, EC 2.2.1.6). Catalysed by acetolactate synthase I/II/III large subunit: ilvI, ilvG; acetolactate synthase I/III small subunit: ilvH; acetolactate synthase II small subunit: ilvM.
Step 7: (S)-2-Aceto-2-hydroxybutanoate <=> (R)-3-Hydroxy-3-methyl-2-oxopentanoate (R05069, EC 1.1.1.86). Catalysed by ketol-acid reductoisomerase: ilvC.
Step 8: (R)-3-Hydroxy-3-methyl-2-oxopentanoate <=> (R)-2,3-Dihydroxy-3-methylpentanoate. (R)-2,3-Dihydroxy-3-methylpentanoate + NADP+ <=> (R)-3-Hydroxy-3-methyl-2-oxopentanoate + NADPH + H+ (R05068, EC 1.1.1.86). Catalysed by ketol-acid reductoisomerase: ilvC.
Step 9: (R)-2,3-Dihydroxy-3-methylpentanoate => (S)-3-Methyl-2-oxopentanoic acid. (R)-2,3-Dihydroxy-3-methylpentanoate <=> (S)-3-Methyl-2-oxopentanoic acid + H2O (R05070, EC 4.2.1.9). Catalysed by dihydroxy-acid dehydratase: ilvD.
Step 10: (S)-3-Methyl-2-oxopentanoic acid => L-Isoleucine. L-Isoleucine + 2-Oxoglutarate <=> (S)-3-Methyl-2-oxopentanoic acid + L-Glutamate (R02199, EC 2.6.1.42). Catalysed by branched-chain amino acid aminotransferase: ilvE.

Reaction sequence 2
Step 1: 3-Methyl-2-oxobutanoic acid + Acetyl-CoA => alpha-Isopropylmalate. alpha-Isopropylmalate + CoA <=> Acetyl-CoA + 3-Methyl-2-oxobutanoic acid + H2O (R01213, EC 2.3.3.13). Catalysed by 2-isopropylmalate synthase: leuA (MVIS_0021), leuA (MVIS_0558).
Step 2: alpha-Isopropylmalate <=> (2R,3S)-3-Isopropylmalate. alpha-Isopropylmalate <=> 2-Isopropylmaleate + H2O (R03968, EC 4.2.1.33). Catalysed by 3-isopropylmalate/(R)-2-methylmalate dehydratase large subunit: leuC (MVIS_2537); 3-isopropylmalate/(R)-2-methylmalate dehydratase small subunit: leuD (MVIS_2538). Then: (2R,3S)-3-Isopropylmalate <=> 2-Isopropylmaleate + H2O (R04001, EC 4.2.1.33). Catalysed by 3-isopropylmalate/(R)-2-methylmalate dehydratase large subunit: leuC; 3-isopropylmalate/(R)-2-methylmalate dehydratase small subunit: leuD.
Step 3: (2R,3S)-3-Isopropylmalate => 4-Methyl-2-oxopentanoate. (2R,3S)-3-Isopropylmalate + NAD+ <=> (2S)-2-Isopropyl-3-oxosuccinate + NADH + H+ (R04426, EC 1.1.1.85). Catalysed by 3-isopropylmalate dehydrogenase: leuB (MVIS_0557). Then: 4-Methyl-2-oxopentanoate + CO2 <=> (2S)-2-Isopropyl-3-oxosuccinate (R01652). Non-enzymatic.

Reaction sequence 3 (genes listed for only part of it)
Step 1: Pyruvate => (R)-2-Methylmalate. Reaction R07399. No gene is listed for this step.
Step 2: (R)-2-Methylmalate => 2-Methylmaleate. (R)-2-Methylmalate <=> 2-Methylmaleate + H2O (R03896, EC 4.2.1.35). Catalysed by 3-isopropylmalate/(R)-2-methylmalate dehydratase large subunit: leuC; 3-isopropylmalate/(R)-2-methylmalate dehydratase small subunit: leuD.
Step 3: 2-Methylmaleate => D-erythro-3-Methylmalate. 2-Methylmaleate + H2O <=> D-erythro-3-Methylmalate (R03898, EC 4.2.1.35). Catalysed by 3-isopropylmalate/(R)-2-methylmalate dehydratase large subunit: leuC; 3-isopropylmalate/(R)-2-methylmalate dehydratase small subunit: leuD.
Step 4: D-erythro-3-Methylmalate => 2-Oxobutanoate. 2-Oxobutanoate + CO2 + NADH + H+ <=> D-erythro-3-Methylmalate + NAD+ (R00994, EC 1.1.1.85). Catalysed by 3-isopropylmalate dehydrogenase: leuB.

Further reactions
* L-Threonine => 2-Oxobutanoate. L-Threonine <=> 2-Oxobutanoate + Ammonia (R00996, EC 4.3.1.19). Catalysed by threonine dehydratase: ilvA (MVIS_4367).
* 3-Methyl-2-oxobutanoic acid <=> L-Valine. L-Valine + Pyruvate <=> 3-Methyl-2-oxobutanoic acid + L-Alanine (R01215, EC 2.6.1.66). Catalysed by valine--pyruvate aminotransferase: avtA (MVIS_4423); alanine-synthesizing transaminase: MVIS_3394.
* 3-Methyl-2-oxobutanoic acid => L-Valine. L-Valine + H2O + NAD+ <=> 3-Methyl-2-oxobutanoic acid + Ammonia + NADH + H+ (R01434, EC 1.4.1.9). Catalysed by leucine dehydrogenase: MVIS_1778.
* (S)-3-Methyl-2-oxopentanoic acid => L-Isoleucine. L-Isoleucine + NAD+ + H2O <=> (S)-3-Methyl-2-oxopentanoic acid + Ammonia + NADH + H+ (R02196, EC 1.4.1.9). Catalysed by leucine dehydrogenase: MVIS_1778.
* L-Leucine <=> 4-Methyl-2-oxopentanoate. L-Leucine + H2O + NAD+ <=> 4-Methyl-2-oxopentanoate + Ammonia + NADH + H+ (R01088, EC 1.4.1.9). Catalysed by leucine dehydrogenase: MVIS_1778.
* L-Leucine <=> 4-Methyl-2-oxopentanoate. L-Leucine + 2-Oxoglutarate <=> 4-Methyl-2-oxopentanoate + L-Glutamate (R01090, EC 2.6.1.42). Catalysed by branched-chain amino acid aminotransferase: ilvE.

Name of this pathway: Valine, leucine and isoleucine biosynthesis - Moritella viscosa
KEGG pathway mvs00290
Class: Metabolism > Amino acid metabolism

Modules complete in this genome
* Valine/isoleucine biosynthesis, pyruvate => valine / 2-oxobutanoate => isoleucine (M00019)
* Isoleucine biosynthesis, threonine => 2-oxobutanoate => isoleucine (M00570)
* Leucine biosynthesis, 2-oxoisovalerate => 2-oxoisocaproate (M00432)
